Organism: Physcomitrium patens
Source: MapMan bin assignment (PLAZA 5.0)

Genes assigned to this bin (1):
- LOC112294798 (peroxisome biogenesis protein 12)

MapMan bin: Protein translocation > peroxisome > importomer translocation system > receptor monoubiquitination system > ubiquitin ligase component Pex12
Identifier: 23.4.1.3.2
Parent bin: Protein translocation > peroxisome > importomer translocation system > receptor monoubiquitination system
